Betaine biosynthesis via choline pathway in Terrapene triunguis

Class: Amine and polyamine biosynthesis. Proteins placed by automatic annotation (unreviewed entries).

Sub-pathway: betaine aldehyde from choline (cytochrome c reductase route)
Step 1 of 1: choline dehydrogenase (EC 1.1.99.1). Genes: CHDH (A0A674JFZ2)
  choline + A = betaine aldehyde + AH2 [RHEA:17433]
